A KEGG organism pathway
Organism: Sordaria macrospora (Eukaryotes > Fungi > Ascomycetes > Sordariomycetes)
Derived from the reference map by orthology, which does not show that the pathway is active here.

[Reaction sequence 1]
(1) Pyruvate => (S)-2-Acetolactate. (S)-2-Acetolactate + CO2 <=> 2 Pyruvate (R00226, EC 2.2.1.6). Catalysed by acetolactate synthase I/II/III large subunit: SMAC_01814; acetolactate synthase I/III small subunit: SMAC_02388.
(2) (S)-2-Acetolactate <=> 3-Hydroxy-3-methyl-2-oxobutanoic acid (R05071, EC 1.1.1.86). Catalysed by ketol-acid reductoisomerase: SMAC_03111.
(3) 3-Hydroxy-3-methyl-2-oxobutanoic acid <=> (R)-2,3-Dihydroxy-3-methylbutanoate. (R)-2,3-Dihydroxy-3-methylbutanoate + NADP+ <=> 3-Hydroxy-3-methyl-2-oxobutanoic acid + NADPH + H+ (R04440, EC 1.1.1.86). Catalysed by ketol-acid reductoisomerase: SMAC_03111.
* Alternative to steps 2-3: (S)-2-Acetolactate => (R)-2,3-Dihydroxy-3-methylbutanoate. (R)-2,3-Dihydroxy-3-methylbutanoate + NADP+ <=> (S)-2-Acetolactate + NADPH + H+ (R04439, EC 1.1.1.86). Catalysed by ketol-acid reductoisomerase: SMAC_03111.
(4) (R)-2,3-Dihydroxy-3-methylbutanoate => 3-Methyl-2-oxobutanoic acid. (R)-2,3-Dihydroxy-3-methylbutanoate <=> 3-Methyl-2-oxobutanoic acid + H2O (R04441, EC 4.2.1.9). Catalysed by dihydroxy-acid dehydratase: SMAC_02748, SMAC_02039.
(5) 3-Methyl-2-oxobutanoic acid => L-Valine. L-Valine + 2-Oxoglutarate <=> 3-Methyl-2-oxobutanoic acid + L-Glutamate (R01214, EC 2.6.1.42). Catalysed by branched-chain amino acid aminotransferase: SMAC_05595, SMAC_03391, SMAC_01473.
(6) New starting compound: 2-Oxobutanoate => (S)-2-Aceto-2-hydroxybutanoate. Pyruvate + 2-Oxobutanoate <=> (S)-2-Aceto-2-hydroxybutanoate + CO2 (R08648, EC 2.2.1.6). Catalysed by acetolactate synthase I/II/III large subunit: SMAC_01814; acetolactate synthase I/III small subunit: SMAC_02388.
(7) (S)-2-Aceto-2-hydroxybutanoate <=> (R)-3-Hydroxy-3-methyl-2-oxopentanoate (R05069, EC 1.1.1.86). Catalysed by ketol-acid reductoisomerase: SMAC_03111.
(8) (R)-3-Hydroxy-3-methyl-2-oxopentanoate <=> (R)-2,3-Dihydroxy-3-methylpentanoate. (R)-2,3-Dihydroxy-3-methylpentanoate + NADP+ <=> (R)-3-Hydroxy-3-methyl-2-oxopentanoate + NADPH + H+ (R05068, EC 1.1.1.86). Catalysed by ketol-acid reductoisomerase: SMAC_03111.
(9) (R)-2,3-Dihydroxy-3-methylpentanoate => (S)-3-Methyl-2-oxopentanoic acid. (R)-2,3-Dihydroxy-3-methylpentanoate <=> (S)-3-Methyl-2-oxopentanoic acid + H2O (R05070, EC 4.2.1.9). Catalysed by dihydroxy-acid dehydratase: SMAC_02748, SMAC_02039.
(10) (S)-3-Methyl-2-oxopentanoic acid => L-Isoleucine. L-Isoleucine + 2-Oxoglutarate <=> (S)-3-Methyl-2-oxopentanoic acid + L-Glutamate (R02199, EC 2.6.1.42). Catalysed by branched-chain amino acid aminotransferase: SMAC_05595, SMAC_03391, SMAC_01473.

[Reaction sequence 2]
(1) 3-Methyl-2-oxobutanoic acid + Acetyl-CoA => alpha-Isopropylmalate. alpha-Isopropylmalate + CoA <=> Acetyl-CoA + 3-Methyl-2-oxobutanoic acid + H2O (R01213, EC 2.3.3.13). Catalysed by 2-isopropylmalate synthase: SMAC_05453.
(2) alpha-Isopropylmalate <=> (2R,3S)-3-Isopropylmalate. alpha-Isopropylmalate <=> 2-Isopropylmaleate + H2O (R03968, EC 4.2.1.33). Catalysed by 3-isopropylmalate dehydratase: SMAC_01760. Then: (2R,3S)-3-Isopropylmalate <=> 2-Isopropylmaleate + H2O (R04001, EC 4.2.1.33). Catalysed by 3-isopropylmalate dehydratase: SMAC_01760.
(3) (2R,3S)-3-Isopropylmalate => 4-Methyl-2-oxopentanoate. (2R,3S)-3-Isopropylmalate + NAD+ <=> (2S)-2-Isopropyl-3-oxosuccinate + NADH + H+ (R04426, EC 1.1.1.85). Catalysed by 3-isopropylmalate dehydrogenase: SMAC_07082. Then: 4-Methyl-2-oxopentanoate + CO2 <=> (2S)-2-Isopropyl-3-oxosuccinate (R01652). Non-enzymatic.

[Further reactions]
* L-Threonine => 2-Oxobutanoate. L-Threonine <=> 2-Oxobutanoate + Ammonia (R00996, EC 4.3.1.19). Catalysed by threonine dehydratase: SMAC_07383, SMAC_03112; L-serine/L-threonine ammonia-lyase: SMAC_02611.
* D-erythro-3-Methylmalate => 2-Oxobutanoate. 2-Oxobutanoate + CO2 + NADH + H+ <=> D-erythro-3-Methylmalate + NAD+ (R00994, EC 1.1.1.85). Catalysed by 3-isopropylmalate dehydrogenase: SMAC_07082.
* L-Leucine <=> 4-Methyl-2-oxopentanoate. L-Leucine + 2-Oxoglutarate <=> 4-Methyl-2-oxopentanoate + L-Glutamate (R01090, EC 2.6.1.42). Catalysed by branched-chain amino acid aminotransferase: SMAC_05595, SMAC_03391, SMAC_01473.

[Compounds on the reference map, across all species]
Pyruvate; Acetyl-CoA; 2-Oxobutanoate; L-Leucine; 3-Methyl-2-oxobutanoic acid; L-Valine; L-Threonine; 4-Methyl-2-oxopentanoate; L-Isoleucine; (S)-3-Methyl-2-oxopentanoic acid; 2-Methylmaleate; alpha-Isopropylmalate; (R)-2-Methylmalate; 2-Isopropylmaleate; 3-Hydroxy-3-methyl-2-oxobutanoic acid; (2S)-2-Isopropyl-3-oxosuccinate; (R)-2,3-Dihydroxy-3-methylbutanoate; (2R,3S)-3-Isopropylmalate; (S)-2-Aceto-2-hydroxybutanoate; (R)-2,3-Dihydroxy-3-methylpentanoate; (S)-2-Acetolactate; D-erythro-3-Methylmalate; (R)-3-Hydroxy-3-methyl-2-oxopentanoate

This pathway is Valine, leucine and isoleucine biosynthesis - Sordaria macrospora.
KEGG pathway smp00290
Class: Metabolism > Amino acid metabolism

[Modules complete in this genome]
* Valine/isoleucine biosynthesis, pyruvate => valine / 2-oxobutanoate => isoleucine (M00019)
* Isoleucine biosynthesis, threonine => 2-oxobutanoate => isoleucine (M00570)
* Leucine biosynthesis, 2-oxoisovalerate => 2-oxoisocaproate (M00432)

[Related pathways]
* Glycine, serine and threonine metabolism; Valine, leucine and isoleucine degradation; Pyruvate metabolism
